Entner-Doudoroff pathway in Legionella antarctica

Class: Carbohydrate metabolism. Proteins placed by automatic annotation (unreviewed entries).

Member: phosphogluconate dehydratase (EC 4.2.1.12). Genes: edd (TUM19329_04630, A0A6F8T257)
  6-phospho-D-gluconate = 2-dehydro-3-deoxy-6-phospho-D-gluconate + H2O [RHEA:17277]
